Organism: Deinococcus puniceus. Proteins placed by automatic annotation (unreviewed entries).

Member: D-alanine--D-alanine ligase (EC 6.3.2.4). Genes: ddl (SU48_01430, A0A172T6R3)
  2 D-alanine + ATP = D-alanyl-D-alanine + ADP + phosphate + H(+) [RHEA:11224]
Member: UDP-N-acetylmuramate dehydrogenase (EC 1.3.1.98). Genes: murB (SU48_06830, A0A172T936)
  UDP-N-acetyl-alpha-D-muramate + NADP(+) = UDP-N-acetyl-3-O-(1-carboxyvinyl)-alpha-D-glucosamine + NADPH + H(+) [RHEA:12248]
Member: glutamate racemase (EC 5.1.1.3). Genes: murI (SU48_12620, A0A172TCD0)
  L-glutamate = D-glutamate [RHEA:12813]
Member: UDP-N-acetylmuramoyl-L-alanine--D-glutamate ligase (EC 6.3.2.9). Genes: murD (SU48_05000, A0A172T864)
  UDP-N-acetyl-alpha-D-muramoyl-L-alanine + D-glutamate + ATP = UDP-N-acetyl-alpha-D-muramoyl-L-alanyl-D-glutamate + ADP + phosphate + H(+) [RHEA:16429]
Member: UDP-N-acetylglucosamine 1-carboxyvinyltransferase (EC 2.5.1.7). Genes: murA (SU48_08280, A0A172T9U0)
  phosphoenolpyruvate + UDP-N-acetyl-alpha-D-glucosamine = UDP-N-acetyl-3-O-(1-carboxyvinyl)-alpha-D-glucosamine + phosphate [RHEA:18681]
Member: UDP-N-acetylmuramate--L-alanine ligase (EC 6.3.2.8). Genes: murC (SU48_06835, A0A172TCV8)
  UDP-N-acetyl-alpha-D-muramate + L-alanine + ATP = UDP-N-acetyl-alpha-D-muramoyl-L-alanine + ADP + phosphate + H(+) [RHEA:23372]
Member: UDP-N-acetylmuramoyl-tripeptide--D-alanyl-D-alanine ligase (EC 6.3.2.10). Genes: SU48_03175 (A0A172T7Y2)
  D-alanyl-D-alanine + UDP-N-acetyl-alpha-D-muramoyl-L-alanyl-gamma-D-glutamyl-meso-2,6-diaminopimelate + ATP = UDP-N-acetyl-alpha-D-muramoyl-L-alanyl-gamma-D-glutamyl-meso-2,6-diaminopimeloyl-D-alanyl-D-alanine + ADP + phosphate + H(+) [RHEA:28374]
Member: phospho-N-acetylmuramoyl-pentapeptide-transferase (EC 2.7.8.13). Genes: mraY (SU48_06745, A0A172T994)
  UDP-N-acetyl-alpha-D-muramoyl-L-alanyl-gamma-D-glutamyl-meso-2,6-diaminopimeloyl-D-alanyl-D-alanine + di-trans,octa-cis-undecaprenyl phosphate = di-trans,octa-cis-undecaprenyl diphospho-N-acetyl-alpha-D-muramoyl-L-alanyl-D-glutamyl-meso-2,6-diaminopimeloyl-D-alanyl-D-alanine + UMP [RHEA:28386]
Member: undecaprenyldiphospho-muramoylpentapeptide beta-N-acetylglucosaminyltransferase (EC 2.4.1.227). Genes: murG (SU48_06840, A0A172T959)
  di-trans,octa-cis-undecaprenyl diphospho-N-acetyl-alpha-D-muramoyl-L-alanyl-D-glutamyl-meso-2,6-diaminopimeloyl-D-alanyl-D-alanine + UDP-N-acetyl-alpha-D-glucosamine = di-trans,octa-cis-undecaprenyl diphospho-[N-acetyl-alpha-D-glucosaminyl-(1->4)]-N-acetyl-alpha-D-muramoyl-L-alanyl-D-glutamyl-meso-2,6-diaminopimeloyl-D-alanyl-D-alanine + UDP + H(+) [RHEA:31227]
Other members. Genes: murE (SU48_00635, A0A172T649)

Pathway: peptidoglycan biosynthesis (cell wall biogenesis) in Deinococcus puniceus.
